# AALP_AA8G313600 targets

Organism: Arabis alpina
Source: PlantRegMap
Method: promoter scan with the factor's binding motif, no further support

Genes with the motif in their promoter (1708):
AALP_AA1G005600 AALP_AA1G008300 AALP_AA1G008400 AALP_AA1G009100 AALP_AA1G009700 AALP_AA1G011000 AALP_AA1G011100 AALP_AA1G011200 AALP_AA1G012400 AALP_AA1G012500 AALP_AA1G014400 AALP_AA1G016800 AALP_AA1G019200 AALP_AA1G019800 AALP_AA1G022300 AALP_AA1G024300 AALP_AA1G025200 AALP_AA1G025600 AALP_AA1G026900 AALP_AA1G028700 AALP_AA1G030400 AALP_AA1G032900 AALP_AA1G036600 AALP_AA1G038400 AALP_AA1G043900
AALP_AA1G047900 AALP_AA1G050900 AALP_AA1G055900 AALP_AA1G057500 AALP_AA1G057600 AALP_AA1G057700 AALP_AA1G058000 AALP_AA1G059600 AALP_AA1G061100 AALP_AA1G061200 AALP_AA1G063500 AALP_AA1G063900 AALP_AA1G065500 AALP_AA1G067500 AALP_AA1G068500 AALP_AA1G068800 AALP_AA1G071100 AALP_AA1G071500 AALP_AA1G072300 AALP_AA1G073000 AALP_AA1G073200 AALP_AA1G073300 AALP_AA1G074600 AALP_AA1G081700 AALP_AA1G082000
AALP_AA1G083800 AALP_AA1G085800 AALP_AA1G090200 AALP_AA1G091100 AALP_AA1G095100 AALP_AA1G095700 AALP_AA1G098700 AALP_AA1G105300 AALP_AA1G106400 AALP_AA1G109100 AALP_AA1G109800 AALP_AA1G110400 AALP_AA1G114800 AALP_AA1G115700 AALP_AA1G116000 AALP_AA1G116900 AALP_AA1G118000 AALP_AA1G119400 AALP_AA1G119600 AALP_AA1G123700 AALP_AA1G123800 AALP_AA1G126900 AALP_AA1G127200 AALP_AA1G128000 AALP_AA1G130400
AALP_AA1G130600 AALP_AA1G132300 AALP_AA1G133300 AALP_AA1G136600 AALP_AA1G139300 AALP_AA1G139400 AALP_AA1G140800 AALP_AA1G147900 AALP_AA1G149400 AALP_AA1G150200 AALP_AA1G151500 AALP_AA1G155100 AALP_AA1G161600 AALP_AA1G163000 AALP_AA1G165800 AALP_AA1G166400 AALP_AA1G169300 AALP_AA1G174300 AALP_AA1G176000 AALP_AA1G178600 AALP_AA1G180400 AALP_AA1G180700 AALP_AA1G181200 AALP_AA1G184900 AALP_AA1G187700
AALP_AA1G190400 AALP_AA1G192500 AALP_AA1G193500 AALP_AA1G200600 AALP_AA1G201500 AALP_AA1G201800 AALP_AA1G201900 AALP_AA1G205500 AALP_AA1G205700 AALP_AA1G207300 AALP_AA1G209300 AALP_AA1G211000 AALP_AA1G213200 AALP_AA1G213600 AALP_AA1G214000 AALP_AA1G214100 AALP_AA1G217200 AALP_AA1G218000 AALP_AA1G225100 AALP_AA1G226900 AALP_AA1G227800 AALP_AA1G228800 AALP_AA1G234300 AALP_AA1G234400 AALP_AA1G236500
AALP_AA1G239200 AALP_AA1G239800 AALP_AA1G242500 AALP_AA1G243400 AALP_AA1G244000 AALP_AA1G244800 AALP_AA1G247600 AALP_AA1G249300 AALP_AA1G251000 AALP_AA1G251100 AALP_AA1G254600 AALP_AA1G264700 AALP_AA1G265500 AALP_AA1G267500 AALP_AA1G268900 AALP_AA1G270700 AALP_AA1G271200 AALP_AA1G273500 AALP_AA1G275100 AALP_AA1G279000 AALP_AA1G282800 AALP_AA1G284700 AALP_AA1G287100 AALP_AA1G287200 AALP_AA1G289400
AALP_AA1G290500 AALP_AA1G293400 AALP_AA1G293700 AALP_AA1G296700 AALP_AA1G298800 AALP_AA1G304400 AALP_AA1G307200 AALP_AA1G314400 AALP_AA1G315100 AALP_AA1G315300 AALP_AA1G315600 AALP_AA1G315700 AALP_AA1G316700 AALP_AA1G317000 AALP_AA1G320100 AALP_AA1G320900 AALP_AA1G322000 AALP_AA1G322400 AALP_AA1G325200 AALP_AA1G326200 AALP_AA1G327200 AALP_AA1G333600 AALP_AA1G335500 AALP_AA1G336400 AALP_AA1G336600
AALP_AA1G337400 AALP_AA1G338900 AALP_AA1G340200 AALP_AA1G342800 AALP_AA1G345100 AALP_AA2G000100 AALP_AA2G003800 AALP_AA2G004800 AALP_AA2G006200 AALP_AA2G007100 AALP_AA2G008200 AALP_AA2G013900 AALP_AA2G017900 AALP_AA2G019600 AALP_AA2G019700 AALP_AA2G022300 AALP_AA2G023100 AALP_AA2G027600 AALP_AA2G030400 AALP_AA2G032000 AALP_AA2G035500 AALP_AA2G035600 AALP_AA2G035900 AALP_AA2G039800 AALP_AA2G039900
AALP_AA2G040500 AALP_AA2G040700 AALP_AA2G042800 AALP_AA2G043500 AALP_AA2G044300 AALP_AA2G044800 AALP_AA2G047100 AALP_AA2G047400 AALP_AA2G049200 AALP_AA2G051500 AALP_AA2G052300 AALP_AA2G054500 AALP_AA2G055700 AALP_AA2G058100 AALP_AA2G060100 AALP_AA2G060900 AALP_AA2G061200 AALP_AA2G062500 AALP_AA2G062600 AALP_AA2G066600 AALP_AA2G071800 AALP_AA2G072500 AALP_AA2G073200 AALP_AA2G076800 AALP_AA2G078500
AALP_AA2G078600 AALP_AA2G079200 AALP_AA2G079500 AALP_AA2G080800 AALP_AA2G081600 AALP_AA2G083600 AALP_AA2G084500 AALP_AA2G087600 AALP_AA2G088300 AALP_AA2G088400 AALP_AA2G088800 AALP_AA2G090900 AALP_AA2G094200 AALP_AA2G094600 AALP_AA2G100100 AALP_AA2G102400 AALP_AA2G102900 AALP_AA2G105100 AALP_AA2G107000 AALP_AA2G107300 AALP_AA2G108300 AALP_AA2G109300 AALP_AA2G109600 AALP_AA2G110500 AALP_AA2G110600
AALP_AA2G110700 AALP_AA2G110800 AALP_AA2G111000 AALP_AA2G111200 AALP_AA2G111600 AALP_AA2G112900 AALP_AA2G113600 AALP_AA2G114000 AALP_AA2G118700 AALP_AA2G120100 AALP_AA2G121500 AALP_AA2G121600 AALP_AA2G123300 AALP_AA2G125400 AALP_AA2G125600 AALP_AA2G127600 AALP_AA2G128300 AALP_AA2G128400 AALP_AA2G138300 AALP_AA2G142400 AALP_AA2G144600 AALP_AA2G145200 AALP_AA2G145300 AALP_AA2G145700 AALP_AA2G160300
AALP_AA2G162200 AALP_AA2G163500 AALP_AA2G164400 AALP_AA2G169100 AALP_AA2G169700 AALP_AA2G171000 AALP_AA2G181300 AALP_AA2G181900 AALP_AA2G186000 AALP_AA2G187100 AALP_AA2G207200 AALP_AA2G209500 AALP_AA2G212700 AALP_AA2G213200 AALP_AA2G213300 AALP_AA2G221600 AALP_AA2G225400 AALP_AA2G225600 AALP_AA2G228400 AALP_AA2G235700 AALP_AA2G235800 AALP_AA2G239000 AALP_AA2G242400 AALP_AA2G243900 AALP_AA2G244900
AALP_AA2G245000 AALP_AA2G246700 AALP_AA2G249400 AALP_AA2G250100 AALP_AA2G250200 AALP_AA2G251000 AALP_AA2G253700 AALP_AA2G255200 AALP_AA2G256800 AALP_AA2G258300 AALP_AA2G259500 AALP_AA3G002100 AALP_AA3G003500 AALP_AA3G004600 AALP_AA3G005500 AALP_AA3G005700 AALP_AA3G008400 AALP_AA3G012200 AALP_AA3G021200 AALP_AA3G021400 AALP_AA3G022600 AALP_AA3G023700 AALP_AA3G024000 AALP_AA3G029300 AALP_AA3G032300
AALP_AA3G035300 AALP_AA3G037000 AALP_AA3G042400 AALP_AA3G043600 AALP_AA3G043700 AALP_AA3G046700 AALP_AA3G048500 AALP_AA3G058200 AALP_AA3G060500 AALP_AA3G062400 AALP_AA3G064500 AALP_AA3G064900 AALP_AA3G067200 AALP_AA3G067300 AALP_AA3G067400 AALP_AA3G068000 AALP_AA3G070200 AALP_AA3G070700 AALP_AA3G080300 AALP_AA3G081200 AALP_AA3G081500 AALP_AA3G086100 AALP_AA3G086200 AALP_AA3G087300 AALP_AA3G087500
AALP_AA3G090000 AALP_AA3G090100 AALP_AA3G092600 AALP_AA3G098000 AALP_AA3G099100 AALP_AA3G101200 AALP_AA3G102700 AALP_AA3G106000 AALP_AA3G106100 AALP_AA3G112100 AALP_AA3G113400 AALP_AA3G113600 AALP_AA3G113900 AALP_AA3G115900 AALP_AA3G117000 AALP_AA3G119600 AALP_AA3G125400 AALP_AA3G126200 AALP_AA3G127100 AALP_AA3G128900 AALP_AA3G132600 AALP_AA3G134700 AALP_AA3G136400 AALP_AA3G136500 AALP_AA3G142800
AALP_AA3G142900 AALP_AA3G145700 AALP_AA3G147200 AALP_AA3G147500 AALP_AA3G152200 AALP_AA3G153100 AALP_AA3G153200 AALP_AA3G153900 AALP_AA3G154000 AALP_AA3G156300 AALP_AA3G157000 AALP_AA3G159300 AALP_AA3G162700 AALP_AA3G162800 AALP_AA3G163500 AALP_AA3G164300 AALP_AA3G164400 AALP_AA3G165700 AALP_AA3G167300 AALP_AA3G167400 AALP_AA3G167500 AALP_AA3G169300 AALP_AA3G173900 AALP_AA3G175900 AALP_AA3G181700
AALP_AA3G183700 AALP_AA3G184100 AALP_AA3G186200 AALP_AA3G188300 AALP_AA3G188900 AALP_AA3G189000 AALP_AA3G190600 AALP_AA3G193400 AALP_AA3G195300 AALP_AA3G197000 AALP_AA3G204500 AALP_AA3G205100 AALP_AA3G205900 AALP_AA3G211200 AALP_AA3G213400 AALP_AA3G216900 AALP_AA3G220500 AALP_AA3G221200 AALP_AA3G221400 AALP_AA3G222100 AALP_AA3G222500 AALP_AA3G223600 AALP_AA3G228100 AALP_AA3G228800 AALP_AA3G229000
AALP_AA3G229300 AALP_AA3G229400 AALP_AA3G229900 AALP_AA3G231000 AALP_AA3G231100 AALP_AA3G233800 AALP_AA3G235800 AALP_AA3G237700 AALP_AA3G237800 AALP_AA3G239600 AALP_AA3G240000 AALP_AA3G240100 AALP_AA3G242400 AALP_AA3G249100 AALP_AA3G249200 AALP_AA3G249300 AALP_AA3G249500 AALP_AA3G251300 AALP_AA3G252500 AALP_AA3G252800 AALP_AA3G252900 AALP_AA3G253400 AALP_AA3G253900 AALP_AA3G256800 AALP_AA3G264200
AALP_AA3G266300 AALP_AA3G266400 AALP_AA3G271300 AALP_AA3G271500 AALP_AA3G271700 AALP_AA3G274900 AALP_AA3G275200 AALP_AA3G276600 AALP_AA3G276900 AALP_AA3G279000 AALP_AA3G279900 AALP_AA3G280200 AALP_AA3G280600 AALP_AA3G280800 AALP_AA3G283100 AALP_AA3G283200 AALP_AA3G285700 AALP_AA3G286800 AALP_AA3G286900 AALP_AA3G289600 AALP_AA3G290900 AALP_AA3G291000 AALP_AA3G293000 AALP_AA3G296400 AALP_AA3G297300
AALP_AA3G299400 AALP_AA3G300100 AALP_AA3G305100 AALP_AA3G307000 AALP_AA3G307400 AALP_AA3G309100 AALP_AA3G310100 AALP_AA3G310700 AALP_AA3G311000 AALP_AA3G313100 AALP_AA3G318500 AALP_AA3G322400 AALP_AA3G325700 AALP_AA3G333600 AALP_AA3G335300 AALP_AA3G335400 AALP_AA3G336200 AALP_AA3G339200 AALP_AA3G343300 AALP_AA3G343400 AALP_AA3G344200 AALP_AA3G344400 AALP_AA3G346100 AALP_AA3G346200 AALP_AA3G350400
AALP_AA3G351900 AALP_AA3G352200 AALP_AA3G352900 AALP_AA3G355300 AALP_AA3G358200 AALP_AA3G361200 AALP_AA3G367300 AALP_AA3G368400 AALP_AA3G370900 AALP_AA3G371700 AALP_AA3G373200 AALP_AA3G374100 AALP_AA3G374300 AALP_AA3G374400 AALP_AA3G374700 AALP_AA3G375200 AALP_AA3G375800 AALP_AA4G002200 AALP_AA4G002800 AALP_AA4G003600 AALP_AA4G004400 AALP_AA4G006000 AALP_AA4G008200 AALP_AA4G008300 AALP_AA4G014100
AALP_AA4G015300 AALP_AA4G015400 AALP_AA4G015700 AALP_AA4G016300 AALP_AA4G017400 AALP_AA4G021900 AALP_AA4G023000 AALP_AA4G030400 AALP_AA4G034100 AALP_AA4G040800 AALP_AA4G043500 AALP_AA4G046200 AALP_AA4G047100 AALP_AA4G047400 AALP_AA4G047700 AALP_AA4G048300 AALP_AA4G051200 AALP_AA4G051400 AALP_AA4G052200 AALP_AA4G052600 AALP_AA4G064500 AALP_AA4G073200 AALP_AA4G074600 AALP_AA4G075300 AALP_AA4G076100
AALP_AA4G078200 AALP_AA4G081200 AALP_AA4G083300 AALP_AA4G085100 AALP_AA4G085700 AALP_AA4G086300 AALP_AA4G089900 AALP_AA4G091300 AALP_AA4G095400 AALP_AA4G095500 AALP_AA4G098100 AALP_AA4G100400 AALP_AA4G101400 AALP_AA4G104800 AALP_AA4G105700 AALP_AA4G105800 AALP_AA4G108800 AALP_AA4G111000 AALP_AA4G114700 AALP_AA4G116900 AALP_AA4G117000 AALP_AA4G121300 AALP_AA4G121600 AALP_AA4G122000 AALP_AA4G122600
AALP_AA4G129600 AALP_AA4G133000 AALP_AA4G133800 AALP_AA4G134000 AALP_AA4G135200 AALP_AA4G135600 AALP_AA4G136400 AALP_AA4G136800 AALP_AA4G137800 AALP_AA4G141500 AALP_AA4G143100 AALP_AA4G148100 AALP_AA4G149900 AALP_AA4G151900 AALP_AA4G154300 AALP_AA4G154500 AALP_AA4G156700 AALP_AA4G157200 AALP_AA4G159000 AALP_AA4G160000 AALP_AA4G161200 AALP_AA4G161500 AALP_AA4G162400 AALP_AA4G163900 AALP_AA4G167100
AALP_AA4G170200 AALP_AA4G171700 AALP_AA4G173400 AALP_AA4G177900 AALP_AA4G178600 AALP_AA4G178900 AALP_AA4G179700 AALP_AA4G186600 AALP_AA4G191700 AALP_AA4G204300 AALP_AA4G206900 AALP_AA4G207100 AALP_AA4G207800 AALP_AA4G207900 AALP_AA4G209000 AALP_AA4G212600 AALP_AA4G213200 AALP_AA4G215800 AALP_AA4G217600 AALP_AA4G218900 AALP_AA4G220700 AALP_AA4G223500 AALP_AA4G224000 AALP_AA4G224100 AALP_AA4G227500
AALP_AA4G232900 AALP_AA4G234900 AALP_AA4G235500 AALP_AA4G239700 AALP_AA4G243700 AALP_AA4G244700 AALP_AA4G245400 AALP_AA4G245800 AALP_AA4G246500 AALP_AA4G246600 AALP_AA4G247600 AALP_AA4G249300 AALP_AA4G250500 AALP_AA4G252200 AALP_AA4G253300 AALP_AA4G257100 AALP_AA4G261100 AALP_AA4G261300 AALP_AA4G261800 AALP_AA4G261900 AALP_AA4G267800 AALP_AA4G268900 AALP_AA4G269500 AALP_AA4G270700 AALP_AA4G273100
AALP_AA5G005600 AALP_AA5G008300 AALP_AA5G008500 AALP_AA5G009100 AALP_AA5G016600 AALP_AA5G019800 AALP_AA5G024900 AALP_AA5G029800 AALP_AA5G032200 AALP_AA5G037900 AALP_AA5G039000 AALP_AA5G039200 AALP_AA5G044400 AALP_AA5G046300 AALP_AA5G046400 AALP_AA5G049400 AALP_AA5G049900 AALP_AA5G050300 AALP_AA5G057500 AALP_AA5G063400 AALP_AA5G064500 AALP_AA5G065500 AALP_AA5G066200 AALP_AA5G067000 AALP_AA5G068000
AALP_AA5G071300 AALP_AA5G074000 AALP_AA5G074700 AALP_AA5G080200 AALP_AA5G080400 AALP_AA5G081700 AALP_AA5G088100 AALP_AA5G090400 AALP_AA5G090600 AALP_AA5G091700 AALP_AA5G093600 AALP_AA5G096000 AALP_AA5G100300 AALP_AA5G103900 AALP_AA5G106200 AALP_AA5G108400 AALP_AA5G114200 AALP_AA5G115400 AALP_AA5G116000 AALP_AA5G116200 AALP_AA5G117700 AALP_AA5G118100 AALP_AA5G125400 AALP_AA5G126600 AALP_AA5G126800
AALP_AA5G129800 AALP_AA5G130000 AALP_AA5G131700 AALP_AA5G132500 AALP_AA5G133400 AALP_AA5G134200 AALP_AA5G135200 AALP_AA5G137600 AALP_AA5G139000 AALP_AA5G139700 AALP_AA5G140300 AALP_AA5G144400 AALP_AA5G150600 AALP_AA5G150700 AALP_AA5G153400 AALP_AA5G154500 AALP_AA5G155600 AALP_AA5G155800 AALP_AA5G156200 AALP_AA5G157100 AALP_AA5G157700 AALP_AA5G157900 AALP_AA5G158400 AALP_AA5G159600 AALP_AA5G159900
AALP_AA5G164000 AALP_AA5G165400 AALP_AA5G167400 AALP_AA5G168900 AALP_AA5G171300 AALP_AA5G171400 AALP_AA5G179700 AALP_AA5G181900 AALP_AA5G182000 AALP_AA5G182600 AALP_AA5G185100 AALP_AA5G186000 AALP_AA5G186800 AALP_AA5G188100 AALP_AA5G188300 AALP_AA5G192000 AALP_AA5G192600 AALP_AA5G196100 AALP_AA5G196400 AALP_AA5G197000 AALP_AA5G201500 AALP_AA5G204000 AALP_AA5G206000 AALP_AA5G212900 AALP_AA5G215000
AALP_AA5G218100 AALP_AA5G220400 AALP_AA5G222600 AALP_AA5G224500 AALP_AA5G224600 AALP_AA5G225600 AALP_AA5G229100 AALP_AA5G230300 AALP_AA5G233300 AALP_AA5G233400 AALP_AA5G234300 AALP_AA5G236300 AALP_AA5G239300 AALP_AA5G240300 AALP_AA5G248500 AALP_AA5G251200 AALP_AA5G255300 AALP_AA5G256200 AALP_AA5G257200 AALP_AA5G260200 AALP_AA5G261300 AALP_AA5G263500 AALP_AA5G264100 AALP_AA5G265500 AALP_AA5G266800
AALP_AA5G271700 AALP_AA5G272300 AALP_AA5G274700 AALP_AA5G275500 AALP_AA5G277400 AALP_AA5G279000 AALP_AA5G280900 AALP_AA5G287500 AALP_AA5G289400 AALP_AA5G290500 AALP_AA6G000200 AALP_AA6G009400 AALP_AA6G010800 AALP_AA6G011800 AALP_AA6G013500 AALP_AA6G014900 AALP_AA6G017500 AALP_AA6G022700 AALP_AA6G023100 AALP_AA6G026400 AALP_AA6G028900 AALP_AA6G032200 AALP_AA6G037900 AALP_AA6G039900 AALP_AA6G042000
AALP_AA6G048300 AALP_AA6G049100 AALP_AA6G052400 AALP_AA6G067000 AALP_AA6G068600 AALP_AA6G070400 AALP_AA6G070500 AALP_AA6G072900 AALP_AA6G075300 AALP_AA6G079900 AALP_AA6G081300 AALP_AA6G083500 AALP_AA6G085300 AALP_AA6G087200 AALP_AA6G087300 AALP_AA6G087500 AALP_AA6G088500 AALP_AA6G090300 AALP_AA6G090900 AALP_AA6G092100 AALP_AA6G092800 AALP_AA6G095600 AALP_AA6G096200 AALP_AA6G099000 AALP_AA6G099400
AALP_AA6G103100 AALP_AA6G108100 AALP_AA6G113100 AALP_AA6G113300 AALP_AA6G116500 AALP_AA6G118000 AALP_AA6G119200 AALP_AA6G121600 AALP_AA6G123500 AALP_AA6G125000 AALP_AA6G125300 AALP_AA6G126000 AALP_AA6G127500 AALP_AA6G129000 AALP_AA6G130700 AALP_AA6G131200 AALP_AA6G131500 AALP_AA6G132000 AALP_AA6G132200 AALP_AA6G136100 AALP_AA6G137400 AALP_AA6G140600 AALP_AA6G142700 AALP_AA6G142900 AALP_AA6G150500
AALP_AA6G150600 AALP_AA6G150700 AALP_AA6G150800 AALP_AA6G152800 AALP_AA6G156600 AALP_AA6G156800 AALP_AA6G158700 AALP_AA6G159000 AALP_AA6G163300 AALP_AA6G168100 AALP_AA6G168800 AALP_AA6G170900 AALP_AA6G171800 AALP_AA6G172500 AALP_AA6G173000 AALP_AA6G173100 AALP_AA6G176400 AALP_AA6G177700 AALP_AA6G181700 AALP_AA6G182900 AALP_AA6G183300 AALP_AA6G183900 AALP_AA6G186100 AALP_AA6G186900 AALP_AA6G187500
AALP_AA6G192600 AALP_AA6G192800 AALP_AA6G195500 AALP_AA6G195600 AALP_AA6G196500 AALP_AA6G198000 AALP_AA6G201500 AALP_AA6G203100 AALP_AA6G203800 AALP_AA6G211400 AALP_AA6G216600 AALP_AA6G217800 AALP_AA6G220100 AALP_AA6G221900 AALP_AA6G222600 AALP_AA6G223400 AALP_AA6G227400 AALP_AA6G229300 AALP_AA6G229400 AALP_AA6G229900 AALP_AA6G230500 AALP_AA6G230600 AALP_AA6G233600 AALP_AA6G233900 AALP_AA6G234400
AALP_AA6G235000 AALP_AA6G235200 AALP_AA6G237400 AALP_AA6G237900 AALP_AA6G238700 AALP_AA6G240800 AALP_AA6G241100 AALP_AA6G242500 AALP_AA6G245900 AALP_AA6G246200 AALP_AA6G247100 AALP_AA6G249300 AALP_AA6G250400 AALP_AA6G250500 AALP_AA6G251500 AALP_AA6G252600 AALP_AA6G252900 AALP_AA6G253000 AALP_AA6G255700 AALP_AA6G260800 AALP_AA6G269200 AALP_AA6G269800 AALP_AA6G270200 AALP_AA6G272100 AALP_AA6G273200
AALP_AA6G275700 AALP_AA6G277700 AALP_AA6G281200 AALP_AA6G283800 AALP_AA6G283900 AALP_AA6G285400 AALP_AA6G287300 AALP_AA6G287800 AALP_AA6G289400 AALP_AA6G290000 AALP_AA6G294500 AALP_AA6G295200 AALP_AA6G295300 AALP_AA6G295500 AALP_AA6G297100 AALP_AA6G297800 AALP_AA6G297900 AALP_AA6G301300 AALP_AA6G305900 AALP_AA6G306100 AALP_AA6G309800 AALP_AA6G311900 AALP_AA6G312300 AALP_AA6G317600 AALP_AA6G320400
AALP_AA6G321200 AALP_AA6G321700 AALP_AA6G326700 AALP_AA6G327000 AALP_AA6G328700 AALP_AA6G331800 AALP_AA6G332400 AALP_AA6G333500 AALP_AA6G333700 AALP_AA6G338000 AALP_AA6G339800 AALP_AA6G340000 AALP_AA6G340700 AALP_AA6G342000 AALP_AA6G342100 AALP_AA6G343000 AALP_AA6G345300 AALP_AA6G346300 AALP_AA6G346700 AALP_AA6G350200 AALP_AA6G351500 AALP_AA6G353000 AALP_AA6G354300 AALP_AA6G354700 AALP_AA7G000600
AALP_AA7G005800 AALP_AA7G009000 AALP_AA7G009100 AALP_AA7G016200 AALP_AA7G017100 AALP_AA7G019000 AALP_AA7G023100 AALP_AA7G024300 AALP_AA7G024900 AALP_AA7G025500 AALP_AA7G033500 AALP_AA7G038400 AALP_AA7G040400 AALP_AA7G040900 AALP_AA7G046200 AALP_AA7G047200 AALP_AA7G047300 AALP_AA7G047400 AALP_AA7G047500 AALP_AA7G051800 AALP_AA7G054000 AALP_AA7G054100 AALP_AA7G055000 AALP_AA7G055600 AALP_AA7G056800
AALP_AA7G057900 AALP_AA7G059700 AALP_AA7G060400 AALP_AA7G065300 AALP_AA7G066900 AALP_AA7G068100 AALP_AA7G070100 AALP_AA7G071500 AALP_AA7G073800 AALP_AA7G074500 AALP_AA7G075500 AALP_AA7G076100 AALP_AA7G077800 AALP_AA7G078500 AALP_AA7G082700 AALP_AA7G084500 AALP_AA7G087600 AALP_AA7G088700 AALP_AA7G090300 AALP_AA7G093000 AALP_AA7G095200 AALP_AA7G098400 AALP_AA7G100400 AALP_AA7G101800 AALP_AA7G103500
AALP_AA7G104100 AALP_AA7G105900 AALP_AA7G109700 AALP_AA7G110800 AALP_AA7G113900 AALP_AA7G115700 AALP_AA7G116600 AALP_AA7G117900 AALP_AA7G119900 AALP_AA7G121800 AALP_AA7G123300 AALP_AA7G124700 AALP_AA7G125600 AALP_AA7G126200 AALP_AA7G126800 AALP_AA7G127500 AALP_AA7G130900 AALP_AA7G131000 AALP_AA7G131400 AALP_AA7G132100 AALP_AA7G132200 AALP_AA7G132500 AALP_AA7G132600 AALP_AA7G132700 AALP_AA7G133000
AALP_AA7G133100 AALP_AA7G133600 AALP_AA7G133700 AALP_AA7G137300 AALP_AA7G137800 AALP_AA7G138100 AALP_AA7G138600 AALP_AA7G139100 AALP_AA7G140600 AALP_AA7G142400 AALP_AA7G143600 AALP_AA7G144900 AALP_AA7G145300 AALP_AA7G145400 AALP_AA7G145600 AALP_AA7G145700 AALP_AA7G145900 AALP_AA7G146100 AALP_AA7G146800 AALP_AA7G148800 AALP_AA7G149300 AALP_AA7G152400 AALP_AA7G153100 AALP_AA7G154700 AALP_AA7G156400
AALP_AA7G159000 AALP_AA7G160500 AALP_AA7G162600 AALP_AA7G166100 AALP_AA7G168300 AALP_AA7G170200 AALP_AA7G170900 AALP_AA7G172500 AALP_AA7G175500 AALP_AA7G178200 AALP_AA7G180100 AALP_AA7G180600 AALP_AA7G182100 AALP_AA7G184200 AALP_AA7G185200 AALP_AA7G189400 AALP_AA7G192200 AALP_AA7G193500 AALP_AA7G193600 AALP_AA7G198100 AALP_AA7G205100 AALP_AA7G205600 AALP_AA7G207400 AALP_AA7G207600 AALP_AA7G208300
AALP_AA7G209000 AALP_AA7G209100 AALP_AA7G209500 AALP_AA7G210900 AALP_AA7G211100 AALP_AA7G217500 AALP_AA7G219700 AALP_AA7G220400 AALP_AA7G225700 AALP_AA7G228700 AALP_AA7G229300 AALP_AA7G231500 AALP_AA7G231900 AALP_AA7G236900 AALP_AA7G238300 AALP_AA7G240800 AALP_AA7G241200 AALP_AA7G242700 AALP_AA7G244900 AALP_AA7G253100 AALP_AA7G260300 AALP_AA7G262900 AALP_AA7G263000 AALP_AA7G267800 AALP_AA7G270300
AALP_AA8G002700 AALP_AA8G004400 AALP_AA8G005400 AALP_AA8G007700 AALP_AA8G009000 AALP_AA8G010800 AALP_AA8G011300 AALP_AA8G012000 AALP_AA8G012200 AALP_AA8G013200 AALP_AA8G014300 AALP_AA8G014800 AALP_AA8G020200 AALP_AA8G020700 AALP_AA8G020900 AALP_AA8G025800 AALP_AA8G028100 AALP_AA8G028500 AALP_AA8G030900 AALP_AA8G032900 AALP_AA8G033000 AALP_AA8G035800 AALP_AA8G036000 AALP_AA8G036900 AALP_AA8G037000
AALP_AA8G039600 AALP_AA8G041700 AALP_AA8G045000 AALP_AA8G047600 AALP_AA8G050600 AALP_AA8G059100 AALP_AA8G061500 AALP_AA8G063000 AALP_AA8G065300 AALP_AA8G066400 AALP_AA8G067600 AALP_AA8G071700 AALP_AA8G078500 AALP_AA8G081600 AALP_AA8G083600 AALP_AA8G085900 AALP_AA8G090600 AALP_AA8G090900 AALP_AA8G096000 AALP_AA8G100200 AALP_AA8G101700 AALP_AA8G102200 AALP_AA8G102600 AALP_AA8G104500 AALP_AA8G104600
AALP_AA8G109900 AALP_AA8G113400 AALP_AA8G118100 AALP_AA8G118900 AALP_AA8G119000 AALP_AA8G120400 AALP_AA8G121300 AALP_AA8G122700 AALP_AA8G122800 AALP_AA8G124000 AALP_AA8G126300 AALP_AA8G127000 AALP_AA8G127600 AALP_AA8G128200 AALP_AA8G129600 AALP_AA8G131500 AALP_AA8G132300 AALP_AA8G132600 AALP_AA8G135500 AALP_AA8G137900 AALP_AA8G138300 AALP_AA8G139200 AALP_AA8G144400 AALP_AA8G150600 AALP_AA8G157000
AALP_AA8G159300 AALP_AA8G163800 AALP_AA8G165300 AALP_AA8G165400 AALP_AA8G166900 AALP_AA8G172200 AALP_AA8G174400 AALP_AA8G175900 AALP_AA8G176000 AALP_AA8G176400 AALP_AA8G177100 AALP_AA8G177200 AALP_AA8G181100 AALP_AA8G184300 AALP_AA8G186900 AALP_AA8G188500 AALP_AA8G189000 AALP_AA8G191200 AALP_AA8G191400 AALP_AA8G191600 AALP_AA8G192100 AALP_AA8G197000 AALP_AA8G198000 AALP_AA8G200900 AALP_AA8G201400
AALP_AA8G204200 AALP_AA8G205700 AALP_AA8G206600 AALP_AA8G206800 AALP_AA8G207100 AALP_AA8G207600 AALP_AA8G209100 AALP_AA8G209800 AALP_AA8G210300 AALP_AA8G210600 AALP_AA8G212600 AALP_AA8G213300 AALP_AA8G214600 AALP_AA8G220100 AALP_AA8G221500 AALP_AA8G231100 AALP_AA8G231800 AALP_AA8G232100 AALP_AA8G232200 AALP_AA8G233800 AALP_AA8G237600 AALP_AA8G237700 AALP_AA8G238600 AALP_AA8G244500 AALP_AA8G244800
AALP_AA8G246500 AALP_AA8G247800 AALP_AA8G249200 AALP_AA8G250100 AALP_AA8G255000 AALP_AA8G255500 AALP_AA8G256500 AALP_AA8G256700 AALP_AA8G256800 AALP_AA8G258200 AALP_AA8G258700 AALP_AA8G258800 AALP_AA8G262300 AALP_AA8G263400 AALP_AA8G267100 AALP_AA8G267900 AALP_AA8G268000 AALP_AA8G269300 AALP_AA8G271300 AALP_AA8G271400 AALP_AA8G272900 AALP_AA8G277100 AALP_AA8G280300 AALP_AA8G289200 AALP_AA8G292600
AALP_AA8G294100 AALP_AA8G294700 AALP_AA8G297600 AALP_AA8G297800 AALP_AA8G298200 AALP_AA8G299100 AALP_AA8G300500 AALP_AA8G304900 AALP_AA8G306500 AALP_AA8G310900 AALP_AA8G311000 AALP_AA8G316800 AALP_AA8G323500 AALP_AA8G323900 AALP_AA8G328600 AALP_AA8G329800 AALP_AA8G330800 AALP_AA8G331000 AALP_AA8G334200 AALP_AA8G335900 AALP_AA8G336200 AALP_AA8G336500 AALP_AA8G341600 AALP_AA8G341700 AALP_AA8G342200
AALP_AA8G347500 AALP_AA8G347600 AALP_AA8G355000 AALP_AA8G360000 AALP_AA8G360300 AALP_AA8G361800 AALP_AA8G361900 AALP_AA8G362000 AALP_AA8G362500 AALP_AA8G364300 AALP_AA8G370500 AALP_AA8G374600 AALP_AA8G374800 AALP_AA8G374900 AALP_AA8G383700 AALP_AA8G385100 AALP_AA8G388500 AALP_AA8G393400 AALP_AA8G393900 AALP_AA8G394400 AALP_AA8G399500 AALP_AA8G401700 AALP_AA8G405600 AALP_AA8G408400 AALP_AA8G408500
AALP_AA8G409700 AALP_AA8G410700 AALP_AA8G412700 AALP_AA8G412800 AALP_AA8G413200 AALP_AA8G414800 AALP_AA8G421300 AALP_AA8G424000 AALP_AA8G427600 AALP_AA8G429000 AALP_AA8G429300 AALP_AA8G433000 AALP_AA8G434400 AALP_AA8G437400 AALP_AA8G439200 AALP_AA8G442400 AALP_AA8G444500 AALP_AA8G447800 AALP_AA8G447900 AALP_AA8G448000 AALP_AA8G454100 AALP_AA8G454400 AALP_AA8G456200 AALP_AA8G461700 AALP_AA8G464200
AALP_AA8G467000 AALP_AA8G469400 AALP_AA8G473000 AALP_AA8G473600 AALP_AA8G474500 AALP_AA8G475100 AALP_AA8G476100 AALP_AA8G477100 AALP_AA8G480600 AALP_AA8G484500 AALP_AA8G488700 AALP_AA8G491200 AALP_AA8G492300 AALP_AA8G492600 AALP_AA8G492700 AALP_AA8G493200 AALP_AA8G494100 AALP_AA8G494200 AALP_AA8G494300 AALP_AA8G495000 AALP_AA8G495100 AALP_AA8G496400 AALP_AA8G497700 AALP_AA8G499300 AALP_AA8G501500
AALP_AA8G502500 AALP_AA8G503100 AALP_AA8G507700 AALP_AA8G512600 AALP_AA8G517300 AALP_AAs39075U000100 AALP_AAs39140U000200 AALP_AAs39239U000100 AALP_AAs39445U000100 AALP_AAs39759U000100 AALP_AAs39947U000100 AALP_AAs40050U000100 AALP_AAs40205U000100 AALP_AAs40312U000100 AALP_AAs40485U000100 AALP_AAs40498U000700 AALP_AAs40498U000900 AALP_AAs41078U000100 AALP_AAs41097U000300 AALP_AAs41097U000400 AALP_AAs41155U000100 AALP_AAs41246U000600 AALP_AAs41333U000200 AALP_AAs41372U000100 AALP_AAs41372U000200
AALP_AAs41566U000500 AALP_AAs41740U000200 AALP_AAs41788U000100 AALP_AAs41806U000100 AALP_AAs42001U000100 AALP_AAs42226U000300 AALP_AAs42226U000400 AALP_AAs42301U000700 AALP_AAs42556U000700 AALP_AAs42556U000800 AALP_AAs42616U000100 AALP_AAs42697U000100 AALP_AAs42705U000100 AALP_AAs42716U000100 AALP_AAs42753U000200 AALP_AAs42753U000300 AALP_AAs42893U000200 AALP_AAs43006U000100 AALP_AAs43032U000300 AALP_AAs43190U000100 AALP_AAs43195U000100 AALP_AAs43319U000100 AALP_AAs43442U000100 AALP_AAs43675U000200 AALP_AAs43732U000100
AALP_AAs44026U000100 AALP_AAs44455U000100 AALP_AAs44740U000100 AALP_AAs44880U000200 AALP_AAs44920U000400 AALP_AAs45037U000200 AALP_AAs45078U000400 AALP_AAs45349U000100 AALP_AAs45693U000100 AALP_AAs46147U000100 AALP_AAs46448U000100 AALP_AAs46448U000300 AALP_AAs46461U000100 AALP_AAs46524U000200 AALP_AAs46545U000100 AALP_AAs46587U000100 AALP_AAs46597U000100 AALP_AAs46650U000100 AALP_AAs46761U000100 AALP_AAs47232U000100 AALP_AAs47265U000200 AALP_AAs47492U000400 AALP_AAs47561U000700 AALP_AAs47721U000100 AALP_AAs47914U000100
AALP_AAs47928U000100 AALP_AAs47984U000100 AALP_AAs48164U000100 AALP_AAs48252U000900 AALP_AAs48252U001000 AALP_AAs48501U000300 AALP_AAs48506U000100 AALP_AAs48668U000200 AALP_AAs48852U000100 AALP_AAs48907U000100 AALP_AAs48948U000100 AALP_AAs49017U000100 AALP_AAs49101U000200 AALP_AAs49137U000100 AALP_AAs49362U000300 AALP_AAs49668U000100 AALP_AAs49767U000200 AALP_AAs49767U000400 AALP_AAs49824U000100 AALP_AAs50226U000100 AALP_AAs50253U000300 AALP_AAs50253U000700 AALP_AAs50312U000200 AALP_AAs50430U000100 AALP_AAs50494U000100
AALP_AAs50665U000400 AALP_AAs50665U000700 AALP_AAs50696U000100 AALP_AAs50770U000100 AALP_AAs50802U000100 AALP_AAs50814U000100 AALP_AAs50850U000100 AALP_AAs50850U000300 AALP_AAs50902U000400 AALP_AAs51263U000400 AALP_AAs51340U000100 AALP_AAs51344U000100 AALP_AAs51542U000100 AALP_AAs51708U000100 AALP_AAs51720U000100 AALP_AAs51720U000200 AALP_AAs51720U000700 AALP_AAs51730U000100 AALP_AAs51733U000100 AALP_AAs51800U000200 AALP_AAs52006U000300 AALP_AAs52045U000300 AALP_AAs52433U000100 AALP_AAs52520U000200 AALP_AAs52579U000100
AALP_AAs52616U000100 AALP_AAs52811U000200 AALP_AAs52820U000100 AALP_AAs52895U000200 AALP_AAs52928U000500 AALP_AAs53536U000100 AALP_AAs53541U000100 AALP_AAs53725U000100 AALP_AAs53760U000100 AALP_AAs53979U000100 AALP_AAs54280U000100 AALP_AAs54424U000300 AALP_AAs54867U000100 AALP_AAs54932U000100 AALP_AAs55026U000500 AALP_AAs55292U000100 AALP_AAs55320U000100 AALP_AAs55400U000100 AALP_AAs55414U000100 AALP_AAs55428U000400 AALP_AAs55560U001200 AALP_AAs55560U001300 AALP_AAs55578U000200 AALP_AAs55710U000100 AALP_AAs55885U000100
AALP_AAs55890U000100 AALP_AAs56237U000100 AALP_AAs56274U000100 AALP_AAs56901U000100 AALP_AAs57344U000100 AALP_AAs57408U000100 AALP_AAs57538U000100 AALP_AAs57541U000100 AALP_AAs57541U000200 AALP_AAs57569U000100 AALP_AAs57609U000300 AALP_AAs58031U000100 AALP_AAs58271U000100 AALP_AAs58349U000100 AALP_AAs58518U000100 AALP_AAs58574U000700 AALP_AAs58584U000100 AALP_AAs58598U000100 AALP_AAs58846U000100 AALP_AAs58904U000100 AALP_AAs58985U000100 AALP_AAs58988U000100 AALP_AAs59053U000100 AALP_AAs59235U000200 AALP_AAs59243U000100
AALP_AAs59294U000100 AALP_AAs59356U000100 AALP_AAs59482U000300 AALP_AAs59562U000100 AALP_AAs59809U000100 AALP_AAs59873U000100 AALP_AAs60001U000300 AALP_AAs60104U000300 AALP_AAs60231U000100 AALP_AAs60231U000200 AALP_AAs60350U000200 AALP_AAs60498U000100 AALP_AAs60678U000100 AALP_AAs61004U000100 AALP_AAs61025U000200 AALP_AAs61185U000200 AALP_AAs61355U000100 AALP_AAs61387U000100 AALP_AAs61459U000200 AALP_AAs61463U000100 AALP_AAs61600U000100 AALP_AAs61625U000100 AALP_AAs61625U000200 AALP_AAs61703U000100 AALP_AAs61876U000100
AALP_AAs61958U000100 AALP_AAs62014U000100 AALP_AAs62020U000100 AALP_AAs62041U000300 AALP_AAs62112U000300 AALP_AAs62200U000100 AALP_AAs62636U000100 AALP_AAs62920U000300 AALP_AAs62920U001000 AALP_AAs62920U001200 AALP_AAs63066U000100 AALP_AAs63068U000100 AALP_AAs63144U000100 AALP_AAs63180U000400 AALP_AAs63255U000100 AALP_AAs63292U000100 AALP_AAs63328U000100 AALP_AAs63393U000100 AALP_AAs63430U000100 AALP_AAs63595U000100 AALP_AAs63728U000100 AALP_AAs63807U000100 AALP_AAs63887U000100 AALP_AAs63887U000200 AALP_AAs64007U000700
AALP_AAs64066U000200 AALP_AAs64104U000200 AALP_AAs64104U000600 AALP_AAs64732U000100 AALP_AAs64941U000100 AALP_AAs64964U000100 AALP_AAs64980U000100 AALP_AAs65095U000100 AALP_AAs65095U000200 AALP_AAs65178U000700 AALP_AAs65278U000100 AALP_AAs65529U000300 AALP_AAs65529U000400 AALP_AAs65556U000100 AALP_AAs65730U000100 AALP_AAs65882U000100 AALP_AAs65930U000100 AALP_AAs65934U000200 AALP_AAs65934U000800 AALP_AAs66509U000200 AALP_AAs66610U000100 AALP_AAs66747U001100 AALP_AAs66813U000100 AALP_AAs66918U001100 AALP_AAs67006U000100
AALP_AAs67063U000100 AALP_AAs67142U000200 AALP_AAs67164U000100 AALP_AAs67435U000100 AALP_AAs67532U000100 AALP_AAs67532U000700 AALP_AAs67539U000100 AALP_AAs67539U000200 AALP_AAs67539U000500 AALP_AAs67613U000100 AALP_AAs67670U000200 AALP_AAs67745U000100 AALP_AAs67825U000100 AALP_AAs67853U000100 AALP_AAs67875U000200 AALP_AAs67875U000300 AALP_AAs67893U000100 AALP_AAs67983U000100 AALP_AAs68065U000100 AALP_AAs68101U000100 AALP_AAs68418U000100 AALP_AAs68488U000200 AALP_AAs68615U000100 AALP_AAs68684U000100 AALP_AAs68695U000300
AALP_AAs68711U000100 AALP_AAs68732U000100 AALP_AAs68745U000100 AALP_AAs68934U000100 AALP_AAs68934U000200 AALP_AAs68934U000300 AALP_AAs68934U000500 AALP_AAs69211U000100 AALP_AAs69275U000100 AALP_AAs69278U000100 AALP_AAs69390U000800 AALP_AAs69573U000100 AALP_AAs69744U000100 AALP_AAs69811U000200 AALP_AAs69829U000200 AALP_AAs69884U000100 AALP_AAs70172U000100 AALP_AAs70231U000100 AALP_AAs70419U000100 AALP_AAs70435U000200 AALP_AAs70527U000200 AALP_AAs70859U000300 AALP_AAs70944U000100 AALP_AAs70971U000100 AALP_AAs71109U000200
AALP_AAs71156U000100 AALP_AAs71291U000100 AALP_AAs71350U000100 AALP_AAs71535U000100 AALP_AAs71648U000100 AALP_AAs72190U000100 AALP_AAs72314U000200 AALP_AAs72314U000600 AALP_AAs72564U000100 AALP_AAs72716U000100 AALP_AAs72781U000100 AALP_AAs72841U000300 AALP_AAs72932U000100 AALP_AAs72936U000100 AALP_AAs73115U000100 AALP_AAs73133U000100 AALP_AAs73216U000300 AALP_AAs73343U000100 AALP_AAs73359U000200 AALP_AAs73563U000100 AALP_AAs73658U000300 AALP_AAs73675U000300 AALP_AAs73735U000300 AALP_AAs73735U000600 AALP_AAs74096U000300
AALP_AAs74122U000100 AALP_AAs74350U000100 AALP_AAs74635U000300 AALP_AAs74689U000100 AALP_AAs75041U000100 COQ6 MED11 PFK
